MapMan bin: Cell cycle organisation > cell cycle control > regulation > MuvB/DREAM regulatory complexes > E2F-DP dimer > component E2F
Species: Zostera marina
Database: MapMan bin assignment (PLAZA 5.0)
Identifier: 13.1.2.1.4.1
Parent bin: Cell cycle organisation > cell cycle control > regulation > MuvB/DREAM regulatory complexes > E2F-DP dimer

Genes assigned to this bin (4):
Zosma01g10740, Zosma01g13470, Zosma04g07940, Zosma04g23060
